seleno-amino acid biosynthesis (plants)

Organism: Zea mays CML277
Source: MaizeGDB_E2P2_CML277 E2P2 pathway table (computationally predicted pathway/genome database)

Identifier: PWY-6936
Synonyms: Se-amino acid biosynthesis; L-selenocysteine and L-selenomethionine biosynthesis
Pathway class: Other Amino Acid Biosynthesis
Evidence in the reference record: computational

Summary (from the reference record of this pathway):
General Background Selenium is an essential micronutrient for animals and humans but has not yet been proven to be an essential micronutrient for land plants [PMID 11683552, 16307305]. There is evidence, however, of Chlamydomonas proteins that contains a selenocysteine residue suggesting that algal species might also require Se0 [PMID 17105189, 12110581]. The health requirement of Se0 for humans and animals can be met by crops and forage plants that contain selenocompounds. Helianthus annuus among the oilseed crops was shown to be a good source for this micronutrient [PMID 15012198]. In addition, there is evidence that certain seleno-compounds, including selenomethionine, have anti-carcinogenic properties [PMID 14748935]. Despite its importance as a micronutrient, higher concentrations of Se0 are toxic to humans, other animals, and plants largely because transporters and enzymes involved in sulfur and sulfo-compound metabolism can often erroneously substitute Se0 for sulfur and can misincorporate seleno-amino acids into proteins [PMID 21913064, 12753978, 16661781]. In general, plants take up both selenate and selenite from soil. A series of reduction steps converts selenate to selenide / hydrogen selenide and this is assimilated into the seleno-amino acids selenocysteine and selenomethionine [PMID 19309459]. In Se accumulator plants, these seleno-amino acids may be modified to create organic seleno-compounds for storage. Seasonal weeds like Silene gallica and Avena sterilis ludoviciana along with perennial weeds like Cirsium arvense employ this strategy and accumulate high amounts of Se0 [PMID 19800657]. Se accumulation can help to protect plants against attacks by prairie dogs, insects, and fungi (see refs in [PMID 21628258]). Other plants, like Arabidopsis thaliana col generate seleno-compounds as well, but rather than storing them, they transform them into less toxic volatile compounds such as dimethyl selenide (DMSe) that can then be released from the plants [PMID 10759525]. This process is also called phytovolatilization [PMID 19656903]. While these strategies directly benefit the plants that employ them, they can also be put to use for the phytoremediation of seleniferous soils that contain dangerously high amounts of Se0. Numerous insights into endogenous seleno-compound metabolism in plants have been gained through efforts to engineer plants that show improved selenium phytoremediation abilities [PMID 15005814, 19800657, 19893365, 17445958, 10759525]. About this pathway Selenocysteine formation likely parallels the cysteine biosynthetic pathway in plants, and may use many of the same enzymes.The first step in cysteine biosynthesis involes a serine acetyltransferase (SAT). While there is definite evidence of enzymes capable of producing O-acetyl-L-serine in Arabidopsis and many other plant species, these enzymes have not yet been explicitly linked to selenium metabolism in planta. In fact, when SAT activity is compared across different Astragalus species that accumulate vastly different levels of selenium, no correlation is detected [PMID 15941393]. Selenocysteine formation is likely to be catalyzed by O-acetyl-L-serine (thiol) lyase (OAS-TL) enzymes and selenocysteine production in the presence of O-acteyl-serine has been measured in a number of plants including including Pisum sativum (pea), clover, and several Astralagus species. This activity could be competitively inhibited by sulfur, and conversely, cysteine biosynthesis could be competetively inhibited by selenium, arguing that these reactions are catalyzed by the same enzymes. Direct evidence for OAS-TL-based production of selenocysteine has only been demonstrated in the bacteria Paracoccus denitrificans to date [PMID 14692], but it is likely that plant OAS-TLs catalyze this reaction, too. L-selenocystathionine production probably depends on the activity of the cystathionine synthase enzymes that play a comparable role in sulfate metabolism. Over-expression of an Arabidopsis CGS1 enzyme in Brassica juncea appears to increase flux through this pathway and leads to higher levels of volatile selenium compound production [PMID 14618405]. Evidence for activity of the next enzyme in the pathway, β-(seleno)cystathionine lyase can be detected in plant extracts from several species including selenium non-accumulators, such as spinach (see L-cystathione β-lyase / β L-selenocystathionase ), pea and Se accumulators, such as Astragalus bisulcatus. As seen for many other enzymes in this pathway, it is active with both the sulfur and selenium analogs. The final step toward selenomethionine biosynthesis could be catalyzed by at least three different types of enzymes if the proteins involved in methionine biosynthesis II also participate in selenomethionine (Se-Met) metabolism. For instance, E.coli has both cobalamin-dependent (2.1.1.13) and cobalamin-independent enzymes (2.1.1.14) that can catalyze the formation of Se-Met [PMID 11078203]. No cobalamin-independent candidates have been found in Arabidopsis. On the other hand, it does have three cobalamin-independent methionine synthases (see 2.1.14) which could also potentially accept selenohomocysteine, but their role in seleno-amino acid biosynthesis has not yet been tested [PMID 15024005]. These seleno-amino acids can be misincorporated during protein synthesis. To prevent this, selenium accumulating or hyperaccumulating plants typically transform them into non-coding seleno-amino acids, such as Se-methylselenocysteine or other related compounds. Non-accumulating plants employ a different strategy and further metabolize these seleno-amino acids into the production of volatile compounds that can be released into the atmosphere [PMID 16307305].

Reactions in order:
1. L-serine + acetyl-CoA => O-acetyl-L-serine + coenzyme A (EC 2.3.1.30; SERINE-O-ACETTRAN-RXN)
   enzyme: serine O-acetyltransferase, encoded by Zm00024ab002970, Zm00024ab008540, Zm00024ab298580, Zm00024ab352010, Zm00024ab369540, Zm00024ab436600
2. O-acetyl-L-serine + hydrogen selenide => L-selenocysteine + acetate + H+ (EC 2.5.1.47; RXN-12726)
   enzyme: cysteine synthase, encoded by Zm00024ab009230, Zm00024ab032940, Zm00024ab084370, Zm00024ab090350, Zm00024ab129240, Zm00024ab152350, Zm00024ab340980, Zm00024ab385050, Zm00024ab385150, Zm00024ab385160, Zm00024ab385180, Zm00024ab385200
3. L-selenocysteine + O-phospho-L-homoserine => phosphate + L-selenocystathionine (EC 2.5.1; RXN-12728)
   no enzyme is linked to this step in the database
4. L-selenocystathionine + H2O => seleno-L-homocysteine + pyruvate + ammonium (EC 4.4.1.13; RXN-12729)
   no enzyme is linked to this step in the database
5. seleno-L-homocysteine + 5-methyltetrahydropteroyl tri-L-glutamate => L-selenomethionine + tetrahydropteroyl tri-L-glutamate (EC 2.1.1.14; RXN-12730)
   enzyme: 5-methyltetrahydropteroyltriglutamate--homocysteine S-methyltransferase, encoded by Zm00024ab032850, Zm00024ab053620, Zm00024ab221620

Genes (21): Zm00024ab002970, Zm00024ab008540, Zm00024ab298580, Zm00024ab352010, Zm00024ab369540, Zm00024ab436600, Zm00024ab009230, Zm00024ab032940, Zm00024ab084370, Zm00024ab090350, Zm00024ab129240, Zm00024ab152350, Zm00024ab340980, Zm00024ab385050, Zm00024ab385150, Zm00024ab385160, Zm00024ab385180, Zm00024ab385200, Zm00024ab032850, Zm00024ab053620, Zm00024ab221620
